# ErbB signaling pathway - Odobenus rosmarus divergens (Pacific walrus)
KEGG pathway oro04012
Organism: Odobenus rosmarus divergens (Pacific walrus) (Eukaryotes > Animals > Mammals > Carnivora)
Derived from the reference map by orthology, which does not show that the pathway is active here.
Class: Environmental Information Processing > Signal transduction

[Interactions and regulation (reference wiring, genes placed by orthology)]
EGF activates EGFR.
EGFR activates PLCG1/PLCG2, STAT5A/STAT5B, CRKL/CRK and SHC1 group (SHC1, SHC2, SHC3, SHC4) by phosphorylation.
EGFR activates SRC and GRB2.
PLCG1/PLCG2 is linked to CAMK2G group (CAMK2G, CAMK2D, CAMK2A, CAMK2B) via D-myo-Inositol 1,4,5-trisphosphate.
PLCG1/PLCG2 is linked to PRKCA/PRKCB/PRKCG via Diacylglycerol.
SRC activates PTK2 by phosphorylation.
CRKL/CRK activates ABL1/ABL2.
SHC1 group activates GRB2.
GRB2 activates SOS1/SOS2.
SOS1/SOS2 activates HRAS group (HRAS, KRAS, NRAS, 101367134 [HRAS]).
HRAS group activates BRAF/RAF1/ARAF.
BRAF/RAF1/ARAF activates MAP2K1/MAP2K2 by phosphorylation.
MAP2K1/MAP2K2 activates MAPK1/MAPK3 by phosphorylation.
MAPK1/MAPK3 activates MYC and ELK1 by phosphorylation.
GRB2 activates GAB1.
GAB1 activates PIK3CA group (PIK3CA, PIK3CB, PIK3CD, PIK3R1, PIK3R2, PIK3R3).
PIK3CA group is linked to AKT2/AKT3/AKT1 via Phosphatidylinositol-3,4,5-trisphosphate.
AKT2/AKT3/AKT1 activates MTOR by phosphorylation.
AKT2/AKT3/AKT1 inhibits BAD, GSK3B, CDKN1B and CDKN1A by phosphorylation.
MTOR activates RPS6KB1/RPS6KB2 by phosphorylation.
MTOR inhibits EIF4EBP1 by phosphorylation.
EGFR activates PLCG1/PLCG2, CBL/CBLB, STAT5A/STAT5B and CRKL/CRK by phosphorylation.
EGFR activates SRC and GRB2.
EGFR acts indirectly on NCK1/NCK2.
NCK1/NCK2 activates PAK1 group (PAK1, PAK2, PAK3, PAK4, PAK5, PAK6).
PAK1 group acts indirectly on MAP2K4/MAP2K7.
MAP2K4/MAP2K7 activates MAPK10/MAPK8/MAPK9 by phosphorylation.
MAPK10/MAPK8/MAPK9 activates JUN and ELK1 by phosphorylation.
TGFA activates EGFR.
AREG activates EGFR.
BTC activates EGFR and 101371484 [ERBB4].
101371484 [ERBB4] activates SHC1 group by phosphorylation.
101371484 [ERBB4] activates GRB2 and PIK3CA group.
101371484 [ERBB4] activates STAT5A/STAT5B by phosphorylation.
HBEGF activates EGFR and 101371484 [ERBB4].
EREG activates EGFR and 101371484 [ERBB4].
ERBB2 activates SHC1 group by phosphorylation.
ERBB2 activates GRB2.
NRG1 activates ERBB3 and 101371484 [ERBB4].
ERBB3 activates PIK3CA group.
NRG2 activates ERBB3 and 101371484 [ERBB4].
The complex of ERBB3 + ERBB2 activates SHC1 group by phosphorylation.
The complex of ERBB3 + ERBB2 activates GRB2.
NRG3 activates 101371484 [ERBB4].
NRG4 activates 101371484 [ERBB4].
The complex of 101371484 [ERBB4] + ERBB2 activates SHC1 group by phosphorylation.
The complex of 101371484 [ERBB4] + ERBB2 activates GRB2 and PIK3CA group.

[Genes]
PIK3CA (101370689): phosphatidylinositol 4,5-bisphosphate 3-kinase catalytic subunit alpha isoform [K00922; EC 2.7.1.153]
PIK3CB (101385241): phosphatidylinositol 4,5-bisphosphate 3-kinase catalytic subunit beta isoform isoform X1 [K00922; EC 2.7.1.153]
PIK3CD (101385267): phosphatidylinositol 4,5-bisphosphate 3-kinase catalytic subunit delta isoform [K00922; EC 2.7.1.153]
PLCG1 (101380728): 1-phosphatidylinositol 4,5-bisphosphate phosphodiesterase gamma-1 isoform X2 [K01116; EC 3.1.4.11]
BAD (101375422): bcl2-associated agonist of cell death [K02158]
PIK3R1 (101370100): phosphatidylinositol 3-kinase regulatory subunit alpha isoform X1 [K02649]
PIK3R2 (101371800): phosphatidylinositol 3-kinase regulatory subunit beta [K02649]
PIK3R3 (101374787): phosphatidylinositol 3-kinase regulatory subunit gamma [K02649]
PRKCA (101386060): protein kinase C alpha type [K02677; EC 2.7.11.13]
101367134: GTPase HRas-like [K02833]
HRAS (101372786): GTPase HRas isoform X1 [K02833]
GSK3B (101365718): glycogen synthase kinase-3 beta isoform X1 [K03083; EC 2.7.11.26]
SOS1 (101369947): son of sevenless homolog 1 isoform X1 [K03099]
SOS2 (101385114): son of sevenless homolog 2 isoform X1 [K03099]
EGF (101377629): LOW QUALITY PROTEIN: pro-epidermal growth factor [K04357]
EGFR (101386858): epidermal growth factor receptor isoform X2 [K04361; EC 2.7.10.1]
GRB2 (101362094): growth factor receptor-bound protein 2 isoform X1 [K04364]
BRAF (101377465): serine/threonine-protein kinase B-raf [K04365; EC 2.7.11.1]
RAF1 (101372149): RAF proto-oncogene serine/threonine-protein kinase isoform X2 [K04366; EC 2.7.11.1]
MAP2K1 (101365373): dual specificity mitogen-activated protein kinase kinase 1 isoform X1 [K04368; EC 2.7.12.2]
MAP2K2 (101376586): dual specificity mitogen-activated protein kinase kinase 2 [K04369; EC 2.7.12.2]
MAPK1 (101372573): mitogen-activated protein kinase 1 isoform X1 [K04371; EC 2.7.11.24]
MAPK3 (101382213): mitogen-activated protein kinase 3 isoform X1 [K04371; EC 2.7.11.24]
ELK1 (101373422): ETS domain-containing protein Elk-1 [K04375]
MYC (101369253): myc proto-oncogene protein [K04377]
PAK1 (101365642): serine/threonine-protein kinase PAK 1 [K04409; EC 2.7.11.1]
PAK2 (101369067): serine/threonine-protein kinase PAK 2 [K04410; EC 2.7.11.1]
MAP2K4 (101386473): dual specificity mitogen-activated protein kinase kinase 4 isoform X2 [K04430; EC 2.7.12.2]
MAP2K7 (101382078): dual specificity mitogen-activated protein kinase kinase 7 isoform X1 [K04431; EC 2.7.12.2]
CRKL (101369015): crk-like protein [K04438]
CRK (101384062): adapter molecule crk isoform X1 [K04438]
MAPK10 (101367488): mitogen-activated protein kinase 10 isoform X1 [K04440; EC 2.7.11.24]
MAPK8 (101374143): mitogen-activated protein kinase 8 isoform X3 [K04440; EC 2.7.11.24]
MAPK9 (101376185): mitogen-activated protein kinase 9 isoform X2 [K04440; EC 2.7.11.24]
JUN (101368207): transcription factor AP-1 isoform X1 [K04448]
AKT2 (101374757): RAC-beta serine/threonine-protein kinase isoform X1 [K04456; EC 2.7.11.1]
AKT3 (101382320): RAC-gamma serine/threonine-protein kinase isoform X1 [K04456; EC 2.7.11.1]
AKT1 (101383166): RAC-alpha serine/threonine-protein kinase isoform X1 [K04456; EC 2.7.11.1]
CAMK2G (101367567): calcium/calmodulin-dependent protein kinase type II subunit gamma isoform X2 [K04515; EC 2.7.11.17]
CAMK2D (101375584): calcium/calmodulin-dependent protein kinase type II subunit delta [K04515; EC 2.7.11.17]
CAMK2A (101375944): calcium/calmodulin-dependent protein kinase type II subunit alpha isoform X1 [K04515; EC 2.7.11.17]
CAMK2B (101384300): calcium/calmodulin-dependent protein kinase type II subunit beta isoform X1 [K04515; EC 2.7.11.17]
RPS6KB1 (101365998): ribosomal protein S6 kinase beta-1 isoform X1 [K04688; EC 2.7.11.1]
RPS6KB2 (101381996): ribosomal protein S6 kinase beta-2 isoform X2 [K04688; EC 2.7.11.1]
CBL (101377544): E3 ubiquitin-protein ligase CBL [K04707; EC 2.3.2.27]
ERBB2 (101364161): receptor tyrosine-protein kinase erbB-2 isoform X1 [K05083; EC 2.7.10.1]
ERBB3 (101385903): receptor tyrosine-protein kinase erbB-3 [K05084; EC 2.7.10.1]
101371484: receptor tyrosine-protein kinase erbB-4 [K05085; EC 2.7.10.1]
NRG1 (101377446): neuregulin 1 [K05455]
NRG2 (101382220): neuregulin 2 [K05456]
NRG3 (101371131): neuregulin 3 [K05457]
NRG4 (105758242): neuregulin 4 [K05458]
SRC (101368668): proto-oncogene tyrosine-protein kinase Src [K05704; EC 2.7.10.2]
PTK2 (101371010): focal adhesion kinase 1 isoform X1 [K05725; EC 2.7.10.2]
PAK3 (101367940): serine/threonine-protein kinase PAK 3 isoform X1 [K05733; EC 2.7.11.1]
PAK4 (101384125): serine/threonine-protein kinase PAK 4 isoform X1 [K05734; EC 2.7.11.1]
PAK6 (101373249): serine/threonine-protein kinase PAK 6 isoform X1 [K05735; EC 2.7.11.1]
PAK5 (101362594): serine/threonine-protein kinase PAK 7 [K05736; EC 2.7.11.1]
PLCG2 (101378505): 1-phosphatidylinositol 4,5-bisphosphate phosphodiesterase gamma-2 [K05859; EC 3.1.4.11]
SHC1 (101373821): SHC-transforming protein 1 isoform X2 [K06279]
ABL1 (101370651): tyrosine-protein kinase ABL1 isoform X1 [K06619; EC 2.7.10.2]
CDKN1B (101362774): cyclin-dependent kinase inhibitor 1B [K06624]
CDKN1A (101375107): cyclin-dependent kinase inhibitor 1 [K06625]
MTOR (101363844): LOW QUALITY PROTEIN: serine/threonine-protein kinase mTOR [K07203; EC 2.7.11.1]
EIF4EBP1 (101386736): eukaryotic translation initiation factor 4E-binding protein 1 [K07205]
NCK1 (101362290): cytoplasmic protein NCK1 [K07365]
KRAS (101370458): GTPase KRas isoform X2 [K07827]
NRAS (101363525): GTPase NRas [K07828]
HBEGF (101380289): heparin-binding EGF-like growth factor [K08523]
TGFA (101384783): protransforming growth factor alpha isoform X1 [K08774]
ARAF (101372839): serine/threonine-protein kinase A-Raf [K08845; EC 2.7.11.1]
ABL2 (101370104): Abelson tyrosine-protein kinase 2 isoform X1 [K08887; EC 2.7.10.2]
GAB1 (101380995): GRB2-associated-binding protein 1 [K09593]
AREG (101367396): amphiregulin isoform X1 [K09782]
BTC (101367886): betacellulin [K09783]
EREG (101367107): proepiregulin isoform X2 [K09784]
STAT5A (101372719): signal transducer and activator of transcription 5A isoform X1 [K11223]
STAT5B (101372217): signal transducer and activator of transcription 5B isoform X2 [K11224]
SHC2 (101384118): SHC-transforming protein 2 [K17447]
SHC3 (101375500): SHC-transforming protein 3 [K17448]
SHC4 (101375729): SHC-transforming protein 4 [K17449]
PRKCB (101380879): protein kinase C beta type isoform X1 [K19662; EC 2.7.11.13]
PRKCG (101363254): protein kinase C gamma type isoform X1 [K19663; EC 2.7.11.13]
NCK2 (101375416): cytoplasmic protein NCK2 [K19862]
CBLB (101374044): E3 ubiquitin-protein ligase CBL-B [K22517; EC 2.3.2.27]
